Organism: Roseibium marinum. Proteins placed by automatic annotation (unreviewed entries).

Member: UDP-glucose 4-epimerase (EC 5.1.3.2). Genes: CLV41_109107 (A0A2S3UNS9)
  UDP-alpha-D-glucose = UDP-alpha-D-galactose [RHEA:22168]

Pathway: galactose metabolism (carbohydrate metabolism) in Roseibium marinum.
